A KEGG organism pathway
Organism: Dialister hominis (Prokaryotes > Bacteria > other Bacillota > Dialister)
Projected from a reference pathway through KEGG orthologs, so not all of it need apply to this organism.

Genes
- Dia5BBH33_08040: hypothetical protein [K07462; EC 3.1.-.-]
- Dia5BBH33_05580: single-stranded DNA-binding protein [K03111]
- ssb3 (Dia5BBH33_08900): single-stranded DNA-binding protein 3 [K03111]
- recF (Dia5BBH33_19860): DNA replication and repair protein RecF [K03629]
- Dia5BBH33_02510: hypothetical protein [K03584]
- recR (Dia5BBH33_06400): recombination protein RecR [K06187]
- Dia5BBH33_08170: DNA recombination/repair protein RecA [K03553]
- ruvA (Dia5BBH33_06090): Holliday junction ATP-dependent DNA helicase RuvA [K03550]
- ruvB (Dia5BBH33_06100): Holliday junction ATP-dependent DNA helicase RuvB [K03551; EC 5.6.2.4]
- ruvC (Dia5BBH33_06080): crossover junction endodeoxyribonuclease RuvC [K01159; EC 3.1.21.10]
- recG (Dia5BBH33_13810): ATP-dependent DNA helicase RecG [K03655; EC 5.6.2.4]
- recD2 (Dia5BBH33_10540): ATP-dependent RecD-like DNA helicase [K03581; EC 3.1.11.5]
- Dia5BBH33_06030: DNA-directed DNA polymerase [K02337; EC 2.7.7.7]
- polC_1 (Dia5BBH33_05900): DNA polymerase III PolC-type [K03763; EC 2.7.7.7]
- dnaN (Dia5BBH33_19880): DNA polymerase III subunit beta [K02338; EC 2.7.7.7]
- Dia5BBH33_06420: hypothetical protein [K02343; EC 2.7.7.7]
- holA (Dia5BBH33_05880): DNA polymerase III subunit delta [K02340; EC 2.7.7.7]
- Dia5BBH33_07220: DNA polymerase III subunit delta' [K02341; EC 2.7.7.7]
- polC_2 (Dia5BBH33_09050): DNA polymerase III subunit epsilon [K02342; EC 2.7.7.7]
- Dia5BBH33_15090: exonuclease [K02342; EC 2.7.7.7]
- polC_3 (Dia5BBH33_20670): DNA polymerase III subunit epsilon [K02342; EC 2.7.7.7]
- priA (Dia5BBH33_09200): primosomal protein N' [K04066; EC 5.6.2.4]

Name of this pathway: Homologous recombination - Dialister hominis
KEGG pathway dho03440
Class: Genetic Information Processing > Replication and repair
